Organism: Hordeum vulgare
Source: PlantRegMap
Method: promoter scan with the factor's binding motif, no further support

Genes with the motif in their promoter (539):
MLOC_60640, MLOC_64798, MLOC_73871, MLOC_19799, MLOC_50960, MLOC_61005, MLOC_68340, MLOC_37705, MLOC_12860, MLOC_36520, MLOC_4508, MLOC_16731, MLOC_11938, MLOC_15777, MLOC_50515, MLOC_51236, MLOC_31204, MLOC_68085, MLOC_14862, MLOC_14305, MLOC_6533, MLOC_67946, MLOC_81957, MLOC_27287, MLOC_58453,
MLOC_68242, MLOC_29311, MLOC_37001, MLOC_33439, MLOC_72180, MLOC_62137, MLOC_6877, MLOC_36911, MLOC_54603, MLOC_37762, MLOC_60821, MLOC_67031, MLOC_55079, MLOC_15351, MLOC_18152, MLOC_7086, MLOC_4491, MLOC_39417, MLOC_19401, MLOC_13790, MLOC_59424, MLOC_59075, MLOC_61906, MLOC_73463, MLOC_36335,
MLOC_55423, MLOC_12915, MLOC_6633, MLOC_72272, MLOC_76756, MLOC_63090, MLOC_74682, MLOC_34790, MLOC_55137, MLOC_21600, MLOC_36379, MLOC_25208, MLOC_51660, MLOC_55435, MLOC_34594, MLOC_60771, MLOC_41398, MLOC_31223, MLOC_71915, MLOC_73020, MLOC_2235, MLOC_64782, MLOC_36628, MLOC_62543, MLOC_5716,
MLOC_47822, MLOC_44639, MLOC_66555, MLOC_77079, MLOC_21177, MLOC_11932, MLOC_37267, MLOC_8301, MLOC_22475, MLOC_68061, MLOC_16828, MLOC_17045, MLOC_59890, MLOC_55035, MLOC_34639, MLOC_8700, MLOC_15850, MLOC_8793, MLOC_19389, MLOC_16024, MLOC_58368, MLOC_17452, MLOC_18493, MLOC_53939, MLOC_44763,
MLOC_27319, MLOC_37242, MLOC_14791, MLOC_58260, MLOC_34498, MLOC_14364, MLOC_44120, MLOC_54731, MLOC_79421, MLOC_30606, MLOC_78147, MLOC_74313, MLOC_73081, MLOC_49937, MLOC_11460, MLOC_52057, MLOC_67133, MLOC_29398, MLOC_5210, MLOC_15485, MLOC_21066, MLOC_68421, MLOC_11593, MLOC_25696, MLOC_36807,
MLOC_75007, MLOC_22702, MLOC_68371, MLOC_27316, MLOC_71344, MLOC_11678, MLOC_56904, MLOC_72414, MLOC_66388, MLOC_64018, MLOC_11063, MLOC_27455, MLOC_33910, MLOC_63408, MLOC_55782, MLOC_12540, MLOC_59406, MLOC_34955, MLOC_21840, MLOC_68892, MLOC_16184, MLOC_40267, MLOC_53736, MLOC_66732, MLOC_46910,
MLOC_31697, MLOC_56304, MLOC_62301, MLOC_37694, MLOC_2643, MLOC_3154, MLOC_57253, MLOC_70967, MLOC_71566, MLOC_52920, MLOC_48406, MLOC_21291, MLOC_51688, MLOC_68369, MLOC_72448, MLOC_19374, MLOC_8438, MLOC_58359, MLOC_16572, MLOC_53977, MLOC_5190, MLOC_45395, MLOC_62018, MLOC_68493, MLOC_13782,
MLOC_68440, MLOC_72240, MLOC_70597, MLOC_43329, MLOC_52740, MLOC_65182, MLOC_69330, MLOC_10347, MLOC_66631, MLOC_4448, MLOC_50972, MLOC_41525, MLOC_78880, MLOC_59472, MLOC_70735, MLOC_44764, MLOC_6748, MLOC_69392, MLOC_64435, MLOC_76311, MLOC_61035, MLOC_498, MLOC_70481, MLOC_10698, MLOC_7119,
MLOC_19764, MLOC_75131, MLOC_7981, MLOC_62322, MLOC_140, MLOC_14928, MLOC_7401, MLOC_62171, MLOC_59019, MLOC_54898, MLOC_21739, MLOC_51671, MLOC_15684, MLOC_70888, MLOC_61454, MLOC_14088, MLOC_68391, MLOC_6485, MLOC_43164, MLOC_56579, MLOC_31969, MLOC_74802, MLOC_23656, MLOC_36457, MLOC_62411,
MLOC_8878, MLOC_61188, MLOC_77821, MLOC_53427, MLOC_11775, MLOC_69784, MLOC_7019, MLOC_65275, MLOC_62657, MLOC_39247, MLOC_29817, MLOC_64376, MLOC_77519, MLOC_7694, MLOC_23489, MLOC_57109, MLOC_15336, MLOC_37207, MLOC_57913, MLOC_5374, MLOC_34586, MLOC_59110, MLOC_5229, MLOC_34370, MLOC_33400,
MLOC_11941, MLOC_34493, MLOC_16000, MLOC_58158, MLOC_75428, MLOC_63402, MLOC_26193, MLOC_11098, MLOC_10055, MLOC_81942, MLOC_58641, MLOC_24218, MLOC_61956, MLOC_29498, MLOC_65962, MLOC_75211, MLOC_64142, MLOC_14447, MLOC_19182, MLOC_19056, MLOC_56928, MLOC_62225, MLOC_63061, MLOC_52347, MLOC_68874,
MLOC_47382, MLOC_38461, MLOC_70556, MLOC_64268, MLOC_54754, MLOC_39053, MLOC_37025, MLOC_36568, MLOC_56053, MLOC_11755, MLOC_29864, MLOC_65451, MLOC_69420, MLOC_36948, MLOC_55294, MLOC_64418, EPlHVUG00000001463, MLOC_48075, MLOC_11259, MLOC_5098, MLOC_55623, MLOC_13070, MLOC_65690, MLOC_77777, MLOC_71540,
MLOC_69209, MLOC_57308, MLOC_57890, MLOC_14650, MLOC_57639, MLOC_57556, MLOC_18101, MLOC_37055, MLOC_23086, MLOC_58155, MLOC_34497, MLOC_34838, MLOC_75754, MLOC_65876, MLOC_3806, MLOC_66409, MLOC_67886, MLOC_68137, MLOC_39478, MLOC_38066, MLOC_69034, MLOC_70300, MLOC_61737, MLOC_66212, MLOC_61076,
MLOC_72800, MLOC_73620, MLOC_16299, MLOC_65859, MLOC_61917, MLOC_56261, MLOC_12350, MLOC_34318, MLOC_43665, MLOC_45138, MLOC_74879, MLOC_52549, MLOC_57759, MLOC_15169, MLOC_55074, MLOC_51140, MLOC_6539, MLOC_59964, MLOC_15911, MLOC_16406, MLOC_37801, MLOC_51281, MLOC_32859, MLOC_61720, MLOC_60392,
MLOC_23103, MLOC_70683, MLOC_21861, MLOC_58238, MLOC_70530, MLOC_14537, MLOC_66385, MLOC_68428, MLOC_14907, MLOC_67990, MLOC_20487, MLOC_12335, MLOC_26940, MLOC_4415, MLOC_91, MLOC_62900, MLOC_62445, MLOC_67744, MLOC_14830, MLOC_33273, MLOC_35677, MLOC_77290, MLOC_38007, MLOC_62074, MLOC_57260,
MLOC_48629, MLOC_16746, MLOC_19320, MLOC_5857, MLOC_66709, MLOC_62829, MLOC_19198, MLOC_63919, MLOC_10372, MLOC_23836, MLOC_71530, MLOC_63932, MLOC_6736, MLOC_59182, MLOC_72696, MLOC_58853, MLOC_56508, MLOC_20119, MLOC_69560, MLOC_52936, MLOC_29671, MLOC_22301, MLOC_78030, MLOC_61007, MLOC_1260,
MLOC_37861, MLOC_32342, MLOC_27855, MLOC_44301, MLOC_53023, MLOC_31631, MLOC_69902, MLOC_57328, MLOC_74314, MLOC_57570, MLOC_60140, MLOC_38387, MLOC_58017, MLOC_70900, MLOC_61215, MLOC_55350, MLOC_19531, MLOC_61314, MLOC_67334, MLOC_43575, MLOC_62544, MLOC_66990, MLOC_212, MLOC_52168, MLOC_73077,
MLOC_12824, MLOC_67101, MLOC_20864, MLOC_72581, MLOC_37384, MLOC_44042, MLOC_55155, MLOC_10183, MLOC_47195, MLOC_50979, MLOC_71693, MLOC_10170, MLOC_54830, MLOC_13035, MLOC_20101, MLOC_66785, MLOC_17932, MLOC_5617, MLOC_29775, MLOC_6342, MLOC_38638, MLOC_36617, MLOC_57784, MLOC_52596, MLOC_18775,
MLOC_55676, MLOC_25676, MLOC_77656, MLOC_36494, MLOC_12056, MLOC_66787, MLOC_12549, MLOC_74374, MLOC_71114, MLOC_53087, MLOC_60062, MLOC_38420, MLOC_19518, MLOC_58328, MLOC_68609, MLOC_55660, MLOC_44577, MLOC_36472, MLOC_30180, MLOC_63808, MLOC_44017, MLOC_44848, MLOC_20817, MLOC_63900, MLOC_6143,
MLOC_56296, MLOC_56247, MLOC_4872, MLOC_69434, MLOC_70515, MLOC_5274, MLOC_4996, MLOC_5090, MLOC_54330, MLOC_74757, MLOC_7807, MLOC_69645, MLOC_67679, MLOC_80870, MLOC_34939, MLOC_66241, MLOC_12628, MLOC_10823, MLOC_81375, MLOC_12547, MLOC_81614, MLOC_16375, MLOC_43729, MLOC_7056, MLOC_55374,
MLOC_52846, MLOC_49799, MLOC_57101, MLOC_63862, MLOC_12989, MLOC_10001, MLOC_71075, MLOC_63951, MLOC_5613, MLOC_61674, MLOC_4107, MLOC_80495, MLOC_11390, MLOC_6412, MLOC_76497, MLOC_64927, MLOC_57234, MLOC_44668, MLOC_22080, MLOC_44346, MLOC_73204, MLOC_74899, MLOC_59232, MLOC_75332, MLOC_65319,
MLOC_16613, MLOC_78076, MLOC_73686, MLOC_81677, MLOC_76878, MLOC_11760, MLOC_42531, MLOC_69413, MLOC_72503, MLOC_64655, MLOC_54669, MLOC_51057, MLOC_51457, MLOC_6253

Regulon: MLOC_54829 targets
